A KEGG organism pathway
Organism: Natator depressus (flatback sea turtle) (Eukaryotes > Animals > Reptiles > Testudines)
Derived from the reference map by orthology, which does not show that the pathway is active here.
Only part of this genome's gene assignments is listed here.

[Interactions and regulation (reference wiring, genes placed by orthology)]
  GNAS activates ADCY1 group (ADCY1, ADCY2, ADCY3, ADCY4, ADCY5, ADCY6, ADCY7, ADCY8, ADCY9).
  WNT2B group (WNT2B, WNT2, WNT4, WNT5B, WNT5A, WNT6, WNT7B, WNT7A, WNT10B, WNT10A, WNT11, WNT16, WNT1, 142000878 [WNT4], 141978513 [WNT9], 141993584 [WNT11]) activates FZD2 group (FZD2, FZD3, FZD4, FZD8, FZD5, FZD6, FZD1, FZD7, FZD10, FZD9) by phosphorylation.
  FZD2 group activates 141987660 [GNAQ] by phosphorylation.
  141987660 [GNAQ] activates DVL2/DVL3/DVL1 by phosphorylation.
  DVL2/DVL3/DVL1 inhibits GSK3B.
  GSK3B inhibits CTNNB1 by phosphorylation.
  CTNNB1 activates TCF7/TCF7L2/LEF1.
  TCF7/TCF7L2/LEF1 induces expression of MITF.
  The complex of EP300/CREBBP + CREB1 group (CREB1, CREB3L3, CREB3L2, CREB3, CREB3L1) induces expression of MITF.
  KITLG activates KIT.
  KIT activates HRAS group (HRAS, KRAS, NRAS, 141976712 [KRAS]).
  HRAS group activates RAF1.
  RAF1 activates MAP2K1/MAP2K2 by phosphorylation.
  MAP2K1/MAP2K2 activates MAPK1/141988425 [ERK] by phosphorylation.
  MAPK1/141988425 [ERK] activates MITF by phosphorylation.
  MITF induces expression of TYR, TYRP1 and DCT.
  GNAI3/GNAI1/GNAI2 activates PLCB4 group (PLCB4, PLCB1, PLCB2, PLCB3).
  PLCB4 group is linked to CALM3 group (CALM3, CALM2, CALM1, CALML4, CALML6, 141980937 [CALM], 141990547 [CALM]) via Calcium cation.
  PLCB4 group is linked to PRKCA/PRKCB/PRKCG via Diacylglycerol.
  CALM3 group activates CAMK2B group (CAMK2B, CAMK2D, CAMK2G, CAMK2A).
  PRKCB activates TYR by phosphorylation.

[Genes]
  WNT2B (141975687): wingless-type MMTV integration site family, member 2 [K00182]
  WNT2 (141987019): wingless-type MMTV integration site family, member 2 [K00182]
  WNT4 (142000818): wingless-type MMTV integration site family, member 4 [K00408]
  142000878: wingless-type MMTV integration site family, member 4 [K00408]
  WNT5B (141977460): wingless-type MMTV integration site family, member 5 [K00444]
  WNT5A (141990501): wingless-type MMTV integration site family, member 5 [K00444]
  WNT6 (141995704): wingless-type MMTV integration site family, member 6 [K00445]
  TYR (141981484): tyrosinase [K00505; EC 1.14.18.1]
  TYRP1 (141988262): tyrosinase-related protein 1 [K00506; EC 1.14.18.-]
  WNT7B (141985164): wingless-type MMTV integration site family, member 7 [K00572]
  WNT7A (141990655): wingless-type MMTV integration site family, member 7 [K00572]
  141978513: protein Wnt-9b-like [K01064]
  WNT10B (141974925): wingless-type MMTV integration site family, member 10 [K01357]
  WNT10A (141995520): wingless-type MMTV integration site family, member 10 [K01357]
  WNT11 (141981282): wingless-type MMTV integration site family, member 11 [K01384]
  141993584: wingless-type MMTV integration site family, member 11 [K01384]
  WNT16 (141980750): wingless-type MMTV integration site family, member 16 [K01558]
  DCT (141982460): dopachrome tautomerase [K01827; EC 5.3.3.12]
  CTNNB1 (141982928): catenin beta 1 [K02105]
  CALM3 (141976738): calmodulin [K02183]
  141980937: calmodulin [K02183]
  CALM2 (141985364): calmodulin [K02183]
  CALM1 (141989431): calmodulin [K02183]
  141990547: calmodulin [K02183]
  CALML4 (141995423): calmodulin [K02183]
  CALML6 (142000869): calmodulin [K02183]
  FZD2 (141978555): frizzled 2 [K02235]
  FZD3 (141984380): frizzled 3 [K02329]
  DVL2 (141978774): segment polarity protein dishevelled [K02353]
  DVL3 (141993783): segment polarity protein dishevelled [K02353]
  DVL1 (142000806): segment polarity protein dishevelled [K02353]
  FZD4 (141989531): frizzled 4 [K02354]
  FZD8 (141983267): frizzled 5/8 [K02375]
  FZD5 (141996164): frizzled 5/8 [K02375]
  FZD6 (141982171): frizzled 6 [K02376]
  FZD1 (141983160): frizzled 1/7 [K02432]
  FZD7 (141996131): frizzled 1/7 [K02432]
  TCF7 (141991964): transcription factor 7 [K02620]
  PRKCA (141998277): classical protein kinase C alpha type [K02677; EC 2.7.11.13]
  HRAS (141988787): GTPase HRas [K02833]
  FZD10 (141999648): frizzled 9/10 [K02842]
  FZD9 (142000613): frizzled 9/10 [K02842]
  GSK3B (142000354): glycogen synthase kinase 3 beta [K03083; EC 2.7.11.26]
  WNT1 (141974874): wingless-type MMTV integration site family, member 1 [K03209]
  RAF1 (141990671): RAF proto-oncogene serine/threonine-protein kinase [K04366; EC 2.7.11.1]
  MAP2K1 (141995404): mitogen-activated protein kinase kinase 1 [K04368; EC 2.7.12.2]
  MAP2K2 (141977891): mitogen-activated protein kinase kinase 2 [K04369; EC 2.7.12.2]
  141988425: mitogen-activated protein kinase 1/3 [K04371; EC 2.7.11.24]
  MAPK1 (141999611): mitogen-activated protein kinase 1/3 [K04371; EC 2.7.11.24]
  TCF7L2 (141991160): transcription factor 7-like 2 [K04491]
  LEF1 (141986331): lymphoid enhancer-binding factor 1 [K04492]
  EP300 (141980417): E1A/CREB-binding protein [K04498; EC 2.3.1.48]
  CREBBP (141995005): E1A/CREB-binding protein [K04498; EC 2.3.1.48]
  CAMK2B (141978260): calcium/calmodulin-dependent protein kinase (CaM kinase) II [K04515; EC 2.7.11.17]
  CAMK2D (141986352): calcium/calmodulin-dependent protein kinase (CaM kinase) II [K04515; EC 2.7.11.17]
  CAMK2G (141990814): calcium/calmodulin-dependent protein kinase (CaM kinase) II [K04515; EC 2.7.11.17]
  CAMK2A (141991896): calcium/calmodulin-dependent protein kinase (CaM kinase) II [K04515; EC 2.7.11.17]
  GNAI3 (141975796): guanine nucleotide-binding protein G(i) subunit alpha [K04630]
  GNAI1 (141980866): guanine nucleotide-binding protein G(i) subunit alpha [K04630]
  GNAI2 (141990768): guanine nucleotide-binding protein G(i) subunit alpha [K04630]
  GNAS (141997408): guanine nucleotide-binding protein G(s) subunit alpha [K04632]
  141987660: guanine nucleotide-binding protein G(q) subunit alpha [K04634]
  KIT (141986655): proto-oncogene tyrosine-protein kinase Kit [K05091; EC 2.7.10.1]
  POMC (141983735): proopiomelanocortin [K05228]
  KITLG (141980581): KIT ligand [K05461]
  PLCB4 (141985487): phosphatidylinositol phospholipase C, beta [K05858; EC 3.1.4.11]
  PLCB1 (141985489): phosphatidylinositol phospholipase C, beta [K05858; EC 3.1.4.11]
  PLCB2 (141989270): phosphatidylinositol phospholipase C, beta [K05858; EC 3.1.4.11]
  PLCB3 (141990556): phosphatidylinositol phospholipase C, beta [K05858; EC 3.1.4.11]
  CREB1 (141996163): cyclic AMP-responsive element-binding protein 1 [K05870]
  KRAS (141976441): GTPase KRas [K07827]
  141976712: GTPase KRas [K07827]
  NRAS (141975739): GTPase NRas [K07828]
  ADCY1 (141982835): adenylate cyclase 1 [K08041; EC 4.6.1.1]
  ADCY2 (141982733): adenylate cyclase 2 [K08042; EC 4.6.1.1]
  ADCY3 (141984368): adenylate cyclase 3 [K08043; EC 4.6.1.1]
  ADCY4 (141997537): adenylate cyclase 4 [K08044; EC 4.6.1.1]
  ADCY5 (141995760): adenylate cyclase 5 [K08045; EC 4.6.1.1]
  ADCY6 (141975238): adenylate cyclase 6 [K08046; EC 4.6.1.1]
  ADCY7 (141996533): adenylate cyclase 7 [K08047; EC 4.6.1.1]
  ADCY8 (141982098): adenylate cyclase 8 [K08048; EC 4.6.1.1]
  ADCY9 (141995006): adenylate cyclase 9 [K08049; EC 4.6.1.1]
  CREB3L3 (141977831): cyclic AMP-responsive element-binding protein 3 [K09048]
  CREB3L2 (141978075): cyclic AMP-responsive element-binding protein 3 [K09048]
  CREB3 (141988023): cyclic AMP-responsive element-binding protein 3 [K09048]
  CREB3L1 (141990061): cyclic AMP-responsive element-binding protein 3 [K09048]
  MITF (141990382): microphthalmia-associated transcription factor [K09455]
  EDN1 (141981507): endothelin-1 [K16366]
  PRKCB (141994701): classical protein kinase C beta type [K19662; EC 2.7.11.13]
  PRKCG (141976902): classical protein kinase C gamma type [K19663; EC 2.7.11.13]

This pathway is Melanogenesis - Natator depressus (flatback sea turtle).
KEGG pathway nds04916
Class: Organismal Systems > Endocrine system
